Organism: Clostridium homopropionicum DSM 5847. Proteins placed by automatic annotation (unreviewed entries).

Other members. Genes: CLHOM_27960 (A0A0L6Z7B1), rmlD (CLHOM_14490, A0A0L6ZB92)

Pathway: dTDP-L-rhamnose biosynthesis (carbohydrate biosynthesis) in Clostridium homopropionicum DSM 5847.
